UMP biosynthesis via de novo pathway in Nitrosomonas europaea ATCC 19718

Class: Pyrimidine metabolism. Proteins placed by automatic annotation (unreviewed entries).

Sub-pathway: (S)-dihydroorotate from bicarbonate
Step 1 of 3: carbamoyl-phosphate synthase (glutamine-hydrolyzing) (EC 6.3.5.5); glutaminase (EC 3.5.1.2). Genes: carA (NE1662, Q82U46)
  hydrogencarbonate + L-glutamine + 2 ATP + H2O = carbamoyl phosphate + L-glutamate + 2 ADP + phosphate + 2 H(+) [RHEA:18633]
  L-glutamine + H2O = L-glutamate + NH4(+) [RHEA:15889]
Step 1 of 3: carbamoyl-phosphate synthase (glutamine-hydrolyzing) (EC 6.3.5.5); carbamoyl-phosphate synthase (ammonia) (EC 6.3.4.16). Genes: carB (NE1661, Q820K6)
  hydrogencarbonate + L-glutamine + 2 ATP + H2O = carbamoyl phosphate + L-glutamate + 2 ADP + phosphate + 2 H(+) [RHEA:18633]
  hydrogencarbonate + NH4(+) + 2 ATP = carbamoyl phosphate + 2 ADP + phosphate + 2 H(+) [RHEA:18029]
